Organism: Rariglobus hedericola. Proteins placed by automatic annotation (unreviewed entries).

Sub-pathway: lipid IV(A) from (3R)-3-hydroxytetradecanoyl-[acyl-carrier-protein] and UDP-N-acetyl-alpha-D-glucosamine
Step 2 of 6: UDP-3-O-acyl-N-acetylglucosamine deacetylase (EC 3.5.1.108); 3-hydroxyacyl-[acyl-carrier-protein] dehydratase (EC 4.2.1.59). Genes: fabZ (FPL22_16640, A0A556QEF6)
  a UDP-3-O-[(3R)-3-hydroxyacyl]-N-acetyl-alpha-D-glucosamine + H2O = a UDP-3-O-[(3R)-3-hydroxyacyl]-alpha-D-glucosamine + acetate [RHEA:67816]
  a (3R)-hydroxyacyl-[ACP] = a (2E)-enoyl-[ACP] + H2O [RHEA:13097]
Step 6 of 6: tetraacyldisaccharide 4'-kinase (EC 2.7.1.130). Genes: lpxK (FPL22_00945, A0A556QMN6)
  a lipid A disaccharide + ATP = a lipid IVA + ADP + H(+) [RHEA:67840]

Pathway: lipid IV(A) biosynthesis (glycolipid biosynthesis) in Rariglobus hedericola.
